One subsystem of EMBL GEMs Pseudooctadecabacter jejudonensis CECT 8397, a genome-scale metabolic model of Pseudooctadecabacter jejudonensis CECT 8397: 10 reactions and 16 genes.
The model file names no subsystems; reactions are grouped by the subsystem or pathway that their identifiers have in BiGG, VMH, KEGG or MetaCyc, so a group may be only a fragment of its pathway.

- Cys-Gly + H2O -> L-Cysteine + Glycine in the cytosol. Alanyl aminopeptidase (cys-gly) (EC 3.4.13.18), encoded by WP_085863053.1 or WP_085863129.1 or WP_085863834.1.
- L-Cysteine + H2O -> Hydrogen sulfide + Ammonium + Pyruvate in the cytosol. Cysteine Desulfhydrase (EC 4.4.1.8), encoded by WP_085862859.1.
- O-Acetyl-L-serine + Hydrogen sulfide -> Acetate + L-Cysteine + H+ in the cytosol. Cysteine synthase (EC 2.5.1.65), encoded by WP_085862754.1 or WP_085863198.1.
- ATP + GTP + H2O + Sulfate -> Adenosine 5'-phosphosulfate + GDP + Phosphate + Diphosphate in the cytosol. Sulfate adenyltransferase (EC 2.7.7.4), encoded by WP_085863675.1.
- Adenosine 5'-phosphosulfate + ATP -> ADP + H+ + 3'-Phosphoadenylyl sulfate in the cytosol. Adenylyl-sulfate kinase (EC 2.7.1.25), no gene assigned.
- 3'-Phosphoadenylyl sulfate + Reduced thioredoxin -> 2 H+ + Adenosine 3',5'-bisphosphate + Sulfite + Oxidized thioredoxin in the cytosol. Phosphoadenylyl-sulfate reductase (thioredoxin) (EC 1.8.4.8), encoded by WP_085862740.1 or WP_085864028.1 or WP_085864187.1.
- H2O + Adenosine 3',5'-bisphosphate -> AMP + Phosphate in the cytosol. 3',5'-bisphosphate nucleotidase (EC 3.1.3.7), encoded by WP_085864088.1 or WP_085864312.1 or WP_085865490.1.
- Glutaredoxin (reduced) + 3'-Phosphoadenylyl sulfate -> Glutaredoxin (oxidized) + 2 H+ + Adenosine 3',5'-bisphosphate + Sulfite in the cytosol. Phosphoadenylyl-sulfate reductase (glutaredoxin) (EC 1.8.4.8), encoded by WP_085864065.1.
- Acetyl-CoA + L-Serine <-> O-Acetyl-L-serine + CoA in the cytosol. Serine O-acetyltransferase (EC 2.3.1.30), encoded by WP_085865572.1.
- O-Acetyl-L-serine + Thiosulfate -> Acetate + S-Sulfo-L-cysteine in the cytosol. O-acetyl-L-serine sulfhydrylase (EC 2.5.1.47), encoded by WP_085863916.1.

Subsystem: Cysteine Metabolism